Pathway: Arginine and proline metabolism - Pan paniscus (bonobo)
KEGG pathway pps00330
Organism: Pan paniscus (bonobo) (Eukaryotes > Animals > Mammals > Primates)
Projected from a reference pathway through KEGG orthologs, so not all of it need apply to this organism.
Class: Metabolism > Amino acid metabolism

[Proline metabolism (module M00972, complete in this genome)]
1) L-Ornithine <=> L-Glutamate 5-semialdehyde. L-Ornithine + 2-Oxoglutarate <=> L-Glutamate 5-semialdehyde + L-Glutamate (R00667, EC 2.6.1.13). Catalysed by ornithine--oxo-acid transaminase: OAT (100988018).
2) L-Glutamate 5-semialdehyde <=> (S)-1-Pyrroline-5-carboxylate. L-Glutamate 5-semialdehyde <=> (S)-1-Pyrroline-5-carboxylate + H2O (R03314). Non-enzymatic.
3) (S)-1-Pyrroline-5-carboxylate <=> L-Proline. L-Proline + NAD+ <=> (S)-1-Pyrroline-5-carboxylate + NADH + H+ (R01248, EC 1.5.1.2). Catalysed by pyrroline-5-carboxylate reductase: PYCR2 (100969152), PYCR3 (100976354), PYCR1 (100989452). Alternatively: L-Proline + NADP+ <=> (S)-1-Pyrroline-5-carboxylate + NADPH + H+ (R01251, EC 1.5.1.2). Catalysed by pyrroline-5-carboxylate reductase: PYCR2, PYCR3, PYCR1.
4) L-Proline => (S)-1-Pyrroline-5-carboxylate. L-Proline + Quinone <=> (S)-1-Pyrroline-5-carboxylate + Hydroquinone (R01253, EC 1.5.5.2). Catalysed by proline dehydrogenase: PRODH (100987322), 100994912.

[Creatine pathway (module M00047, complete in this genome)]
1) L-Arginine <=> Guanidinoacetate. L-Arginine + Glycine <=> L-Ornithine + Guanidinoacetate (R00565, EC 2.1.4.1). Catalysed by glycine amidinotransferase: GATM (100982293).
2) Guanidinoacetate => Creatine. S-Adenosyl-L-methionine + Guanidinoacetate <=> S-Adenosyl-L-homocysteine + Creatine (R01883, EC 2.1.1.2). Catalysed by guanidinoacetate N-methyltransferase: GAMT (100973784).
3) Creatine => Phosphocreatine. ATP + Creatine <=> ADP + Phosphocreatine (R01881, EC 2.7.3.2). Catalysed by creatine kinase: CKMT2 (100971845), 100991599, CKB (100994997), 117976014; creatine kinase M-type: CKM (100993597).
4) Phosphocreatine => Creatinine. Phosphocreatine <=> Creatinine + Orthophosphate (R07420). Non-enzymatic.

[Proline biosynthesis, glutamate => proline (module M00015, complete in this genome)]
1) L-Glutamate => L-Glutamyl 5-phosphate. ATP + L-Glutamate <=> ADP + L-Glutamyl 5-phosphate (R00239, EC 2.7.2.11). Catalysed by delta-1-pyrroline-5-carboxylate synthetase: ALDH18A1 (100969924).
2) L-Glutamyl 5-phosphate => L-Glutamate 5-semialdehyde. L-Glutamate 5-semialdehyde + Orthophosphate + NADP+ <=> L-Glutamyl 5-phosphate + NADPH + H+ (R03313, EC 1.2.1.41). Catalysed by delta-1-pyrroline-5-carboxylate synthetase: ALDH18A1.
3) L-Glutamate 5-semialdehyde <=> (S)-1-Pyrroline-5-carboxylate. L-Glutamate 5-semialdehyde <=> (S)-1-Pyrroline-5-carboxylate + H2O (R03314). Non-enzymatic.
4) (S)-1-Pyrroline-5-carboxylate <=> L-Proline. Reaction R01251 (PYCR2, PYCR3, PYCR1), as in step 3 of module M00972.

[Polyamine biosynthesis, arginine => ornithine => putrescine (module M00134, complete in this genome)]
1) L-Arginine => L-Ornithine. L-Arginine + H2O <=> L-Ornithine + Urea (R00551, EC 3.5.3.1). Catalysed by arginase: ARG1 (100972438), ARG2 (100974594).
2) L-Ornithine => Putrescine. L-Ornithine <=> Putrescine + CO2 (R00670, EC 4.1.1.17). Catalysed by ornithine decarboxylase: ODC1 (100993312).

[GABA biosynthesis, eukaryotes, putrescine => GABA (module M00135, complete in this genome)]
1) Putrescine => N-Acetylputrescine. Reaction R01156. No gene is listed for this step.
2) N-Acetylputrescine => N4-Acetylaminobutanal. N-Acetylputrescine + H2O + Oxygen <=> N4-Acetylaminobutanal + Ammonia + Hydrogen peroxide (R04025, EC 1.4.3.4). Catalysed by monoamine oxidase: MAOB (100984839), MAOA (100985360).
3) N4-Acetylaminobutanal => 4-Acetamidobutanoate. N4-Acetylaminobutanal + NAD+ + H2O <=> 4-Acetamidobutanoate + NADH + H+ (R05050, EC 1.2.1.3). Catalysed by aldehyde dehydrogenase (NAD+): ALDH3A2 (100969562), ALDH2 (100970208), ALDH1B1 (100981893); aldehyde dehydrogenase family 9 member A1: ALDH9A1 (100993750); aldehyde dehydrogenase family 7 member A1: 100970644, ALDH7A1 (100970731).
4) 4-Acetamidobutanoate => 4-Aminobutanoate. Reaction R01987. No gene is listed for this step.

[Polyamine biosynthesis, arginine => agmatine => putrescine => spermidine (module M00133, partly present)]
1) L-Arginine => Agmatine. L-Arginine <=> Agmatine + CO2 (R00566, EC 4.1.1.19). Catalysed by arginine decarboxylase: AZIN2 (100984972).
2) Agmatine => Putrescine. Reaction R01157. No gene is listed for this step.
3) New starting compound: S-Adenosyl-L-methionine => S-Adenosylmethioninamine. S-Adenosyl-L-methionine + H+ <=> S-Adenosylmethioninamine + CO2 (R00178, EC 4.1.1.50). Catalysed by S-adenosylmethionine decarboxylase: AMD1 (100967811).
4) S-Adenosylmethioninamine + Putrescine => Spermidine. S-Adenosylmethioninamine + Putrescine <=> 5'-Methylthioadenosine + Spermidine (R01920, EC 2.5.1.16). Catalysed by spermidine synthase: SRM (100981225), 100993236.

[Further reactions]
- L-Glutamate 5-semialdehyde => L-Glutamate. L-Glutamate 5-semialdehyde + NADP+ + H2O <=> L-Glutamate + NADPH + H+ (R13148, EC 1.2.1.88). Catalysed by 1-pyrroline-5-carboxylate dehydrogenase: ALDH4A1 (100984082).
- L-Arginine => N(omega)-Hydroxyarginine. L-Arginine + Oxygen + NADPH + H+ <=> N(omega)-Hydroxyarginine + NADP+ + H2O (R00558, EC 1.14.13.39). Catalysed by nitric-oxide synthase, brain: NOS1 (100996089); nitric-oxide synthase, inducible: NOS2 (100976546); nitric-oxide synthase, endothelial: NOS3 (100974638).
- N(omega)-Hydroxyarginine => Nitric oxide. NADPH + 2 N(omega)-Hydroxyarginine + 2 Oxygen + H+ <=> NADP+ + 2 Nitric oxide + 2 L-Citrulline + 2 H2O (R00111, EC 1.14.13.39). Catalysed by nitric-oxide synthase, brain: NOS1; nitric-oxide synthase, inducible: NOS2; nitric-oxide synthase, endothelial: NOS3.
- 4-Guanidinobutanoate <=> 4-Aminobutanoate. 4-Guanidinobutanoate + H2O <=> 4-Aminobutanoate + Urea (R01990, EC 3.5.3.7). Catalysed by taurocyamine/4-guanidinobutanoate/3-guanidinopropanoate hydrolase: AGMAT (100992228).
- 4-Aminobutanoate => 4-Guanidinobutanoate. L-Arginine + 4-Aminobutanoate <=> L-Ornithine + 4-Guanidinobutanoate (R01989, EC 2.1.4.1). Catalysed by glycine amidinotransferase: GATM.
- 4-Aminobutanoate <=> Homocarnosine. ATP + L-Histidine + 4-Aminobutanoate <=> ADP + Orthophosphate + Homocarnosine (R01991, EC 6.3.2.11). Catalysed by carnosine synthase: CARNS1 (100992842).
- 4-Aminobutanoate => Homocarnosine. Homocarnosine + H2O <=> 4-Aminobutanoate + L-Histidine (R01992, EC 3.4.13.18, 3.4.13.20). Catalysed by beta-Ala-His dipeptidase: CNDP1 (100970514); cytosolic nonspecific dipeptidase: CNDP2 (117974220).
- Putrescine => 4-Aminobutyraldehyde. Putrescine + Oxygen + H2O <=> 4-Aminobutyraldehyde + Ammonia + Hydrogen peroxide (R01151, EC 1.4.3.22). Catalysed by diamine oxidase: AOC1 (100973977).
- 4-Aminobutyraldehyde => 4-Aminobutanoate. 4-Aminobutyraldehyde + NADP+ + H2O <=> 4-Aminobutanoate + NADPH + H+ (R01986, EC 1.2.1.3). Catalysed by aldehyde dehydrogenase (NAD+): ALDH3A2, ALDH2, ALDH1B1; aldehyde dehydrogenase family 9 member A1: ALDH9A1; aldehyde dehydrogenase family 7 member A1: 100970644, ALDH7A1.
- 4-Aminobutyraldehyde => 4-Aminobutanoate. 4-Aminobutyraldehyde + NAD+ + H2O <=> 4-Aminobutanoate + NADH + H+ (R02549, EC 1.2.1.3). Catalysed by aldehyde dehydrogenase (NAD+): ALDH3A2, ALDH2, ALDH1B1; aldehyde dehydrogenase family 9 member A1: ALDH9A1; aldehyde dehydrogenase family 7 member A1: 100970644, ALDH7A1.
- Putrescine => N-Acetylputrescine. Acetyl-CoA + Putrescine <=> CoA + N-Acetylputrescine (R01154, EC 2.3.1.57). Catalysed by diamine N-acetyltransferase: SAT2 (100977863), SAT1 (100992425).
- S-Adenosylmethioninamine + Spermidine => Spermine. S-Adenosylmethioninamine + Spermidine <=> 5'-Methylthioadenosine + Spermine (R02869, EC 2.5.1.22). Catalysed by spermine synthase: 100974711, SMS (100989256), 129398401.
- Spermine => Spermidine. Spermine + Oxygen + H2O <=> Spermidine + 3-Aminopropanal + Hydrogen peroxide (R09076, EC 1.5.3.16). Catalysed by spermine oxidase: SMOX (100983105).
- L-Glutamate 5-semialdehyde => L-Glutamate. L-Glutamate 5-semialdehyde + NAD+ + H2O <=> L-Glutamate + NADH + H+ (R00245, EC 1.2.1.88). Catalysed by 1-pyrroline-5-carboxylate dehydrogenase: ALDH4A1.
- (S)-1-Pyrroline-5-carboxylate => L-Glutamate. (S)-1-Pyrroline-5-carboxylate + NAD+ + 2 H2O <=> L-Glutamate + NADH + H+ (R00707, EC 1.2.1.88). Catalysed by 1-pyrroline-5-carboxylate dehydrogenase: ALDH4A1.
- L-Proline => Hydroxyproline. L-Proline + 2-Oxoglutarate + Oxygen <=> Hydroxyproline + Succinate + CO2 (R01252, EC 1.14.11.2). Catalysed by prolyl 4-hydroxylase: P4HA3 (100976439), P4HA1 (100992298), P4HA2 (100993331).
- Hydroxyproline => L-1-Pyrroline-3-hydroxy-5-carboxylate. Hydroxyproline + Quinone <=> L-1-Pyrroline-3-hydroxy-5-carboxylate + Hydroquinone (R03295, EC 1.5.5.3). Catalysed by hydroxyproline dehydrogenase: PRODH2 (100988900).
- L-1-Pyrroline-3-hydroxy-5-carboxylate => Hydroxyproline. Hydroxyproline + NAD+ <=> L-1-Pyrroline-3-hydroxy-5-carboxylate + NADH + H+ (R03291, EC 1.5.1.2). Catalysed by pyrroline-5-carboxylate reductase: PYCR2, PYCR3, PYCR1.
- L-1-Pyrroline-3-hydroxy-5-carboxylate => Hydroxyproline. Hydroxyproline + NADP+ <=> L-1-Pyrroline-3-hydroxy-5-carboxylate + NADPH + H+ (R03293, EC 1.5.1.2). Catalysed by pyrroline-5-carboxylate reductase: PYCR2, PYCR3, PYCR1.
- L-4-Hydroxyglutamate semialdehyde => L-erythro-4-Hydroxyglutamate. L-erythro-4-Hydroxyglutamate + NADH + H+ <=> L-4-Hydroxyglutamate semialdehyde + NAD+ + H2O (R05051, EC 1.2.1.88). Catalysed by 1-pyrroline-5-carboxylate dehydrogenase: ALDH4A1.
- L-erythro-4-Hydroxyglutamate => (4R)-4-Hydroxy-2-oxoglutarate. L-erythro-4-Hydroxyglutamate + 2-Oxoglutarate <=> (4R)-4-Hydroxy-2-oxoglutarate + L-Glutamate (R05052, EC 2.6.1.1). Catalysed by aspartate aminotransferase, cytoplasmic: GOT1L1 (100973276), GOT1 (100991554); aspartate aminotransferase, mitochondrial: GOT2 (100992238).
- (4R)-4-Hydroxy-2-oxoglutarate => Glyoxylate + Pyruvate. (4R)-4-Hydroxy-2-oxoglutarate <=> Pyruvate + Glyoxylate (R00471, EC 4.1.3.16). Catalysed by 4-hydroxy-2-oxoglutarate aldolase: HOGA1 (103782784).
- L-1-Pyrroline-3-hydroxy-5-carboxylate => L-erythro-4-Hydroxyglutamate. L-1-Pyrroline-3-hydroxy-5-carboxylate + NAD+ + 2 H2O <=> L-erythro-4-Hydroxyglutamate + NADH + H+ (R04444, EC 1.2.1.88). Catalysed by 1-pyrroline-5-carboxylate dehydrogenase: ALDH4A1.
- L-1-Pyrroline-3-hydroxy-5-carboxylate => L-erythro-4-Hydroxyglutamate. L-1-Pyrroline-3-hydroxy-5-carboxylate + NADP+ + 2 H2O <=> L-erythro-4-Hydroxyglutamate + NADPH + H+ (R04445, EC 1.2.1.88). Catalysed by 1-pyrroline-5-carboxylate dehydrogenase: ALDH4A1.
- D-Proline => 1-Pyrroline-2-carboxylate. D-Proline + Oxygen <=> 1-Pyrroline-2-carboxylate + Hydrogen peroxide (R02894, EC 1.4.3.3). Catalysed by D-amino-acid oxidase: DAO (100989465).
- Peptide => L-Proline. Peptide + H2O <=> L-Proline + Peptide (R00135, EC 3.4.11.5). Catalysed by cytosol aminopeptidase: LAP3 (100980929).
- trans-3-Hydroxy-L-proline => 1-Pyrroline-2-carboxylate. trans-3-Hydroxy-L-proline <=> 1-Pyrroline-2-carboxylate + H2O (R04374, EC 4.2.1.77). Catalysed by trans-L-3-hydroxyproline dehydratase: L3HYPDH (100973980).

[Compounds on the reference map, across all species]
Peptide; S-Adenosyl-L-methionine; Pyruvate; L-Glutamate; Glyoxylate; L-Arginine; L-Ornithine; Urea; Putrescine; L-Proline; Agmatine; Sarcosine; p-Coumaroyl-CoA; Creatine; Spermidine; 4-Aminobutanoate; Feruloyl-CoA; 5-Aminopentanoate; N-Carbamoylputrescine; L-Aspartate 4-semialdehyde; Nitric oxide; 4-Aminobutyraldehyde; Guanidinoacetate; Spermine; D-Proline; Creatinine; Homocarnosine; 1,3-Diaminopropane; 4-Guanidinobutanoate; N-Carbamoylsarcosine; 5-Amino-2-oxopentanoic acid; S-Adenosylmethioninamine; Hydroxyproline; L-Glutamate 5-semialdehyde; N-Acetyl-L-glutamate 5-semialdehyde; Nopaline; Phosphocreatine; N-Methylhydantoin; 4-Guanidinobutanal; N-Acetylputrescine; 4-Acetamidobutanoate; 4-Guanidinobutanamide; Phosphoguanidinoacetate; L-Glutamyl 5-phosphate; N2-Succinyl-L-arginine; Norspermidine; N2-Succinyl-L-ornithine; 1-Pyrroline-2-carboxylate; 5-Guanidino-2-oxopentanoate; (S)-1-Pyrroline-5-carboxylate; Octopine; L-1-Pyrroline-3-hydroxy-5-carboxylate; trans-3-Hydroxy-L-proline; N-Succinyl-L-glutamate; N-Succinyl-L-glutamate 5-semialdehyde; N(omega)-Hydroxyarginine; N4-Acetylaminobutanal; L-4-Hydroxyglutamate semialdehyde; L-Arginine phosphate; (4R)-4-Hydroxy-2-oxoglutarate; L-erythro-4-Hydroxyglutamate; Feruloylputrescine; gamma-L-Glutamylputrescine; gamma-Glutamyl-gamma-aminobutyraldehyde; 4-(L-gamma-Glutamylamino)butanoate; Carboxyspermidine; Carboxynorspermidine; p-Coumaroylputrescine; cis-3-Hydroxy-L-proline; N1-(3-Aminopropyl)agmatine; N1-[(S)-3-amino-3-carboxypropyl]agmatine

[Modules complete in this genome]
- Polyamine biosynthesis, arginine => ornithine => putrescine (M00134)
- GABA biosynthesis, eukaryotes, putrescine => GABA (M00135)
- Creatine pathway (M00047)
- Proline biosynthesis, glutamate => proline (M00015)
- Proline degradation, proline => glutamate (M00970)
- Proline metabolism (M00972)

[Related pathways]
- Citrate cycle (TCA cycle); Arginine biosynthesis; Alanine, aspartate and glutamate metabolism; Glycine, serine and threonine metabolism; Cysteine and methionine metabolism; Lysine degradation; beta-Alanine metabolism; D-Amino acid metabolism; Glutathione metabolism; Glyoxylate and dicarboxylate metabolism; Butanoate metabolism; Pantothenate and CoA biosynthesis
